glyoxylate cycle

Organism: Solanum pennellii
Source: SpennelliiCyc enzyme list, placed on PMN pathways by enzyme name (computationally predicted pathway/genome database)

Identifier: GLYOXYLATE-BYPASS
Synonyms: glyoxylate bypass; glyoxylate shunt
Pathway class: Generation of Precursor Metabolites and Energy
Part of: superpathway of glyoxylate cycle and fatty acid degradation
Linked pathways: acetyl-CoA -> pyruvate decarboxylation to acetyl CoA; succinate -> Biosynthesis
Evidence in the reference record: experimental

Summary (from the reference record of this pathway):
General Information: The glyoxylate cycle is involved primarily in the conversion of lipids into carbohydrates, which occurs in germinating oil seeds (for an overview, see superpathway of glyoxylate cycle and fatty acid degradation). This pathway is essentially a modified version of the TCA cycle (see TCA cycle II (plants and fungi)) that bypasses those steps in the cycle that lead to a loss of CO2. This pathway uses a two-step bypass (compared to the TCA cycle), which converts D-isocitrate to form succinate and (S)-malate via the formation of glyoxylate. The two enzymes responsible for this bypass are isocitrate lyase (EC 4.1.3.1) and malate synthase (EC 2.3.3.9).

Reaction steps:
1. acetyl-CoA + H2O + oxaloacetate => citrate + coenzyme A + H+ (EC 2.3.3.3, 2.3.3.16, 2.3.3.1; CITSYN-RXN)
   enzyme: citrate synthase, encoded by Sopen07g029210, Sopen01g033350, Sopen12g006360
   follows step 6
2. citrate <=> cis-aconitate + H2O (EC 4.2.1.3; ACONITATEDEHYDR-RXN)
   enzyme: aconitase, encoded by Sopen07g025970, Sopen12g001810
3. cis-aconitate + H2O <=> D-threo-isocitrate (EC 4.2.1.3; ACONITATEHYDR-RXN)
   enzyme: aconitase, encoded by Sopen07g025970, Sopen12g001810
4. D-threo-isocitrate => glyoxylate + succinate (EC 4.1.3.1; ISOCIT-CLEAV-RXN)
   enzyme: isocitrate lyase, encoded by Sopen07g026110
5. acetyl-CoA + H2O + glyoxylate => H+ + (S)-malate + coenzyme A (EC 2.3.3.9; MALSYN-RXN)
   enzyme: malate synthase A, encoded by Sopen03g030270, Sopen03g030280, Sopen03g030290
6. (S)-malate + NAD+ <=> oxaloacetate + NADH + H+ (EC 1.1.1.37; MALATE-DEH-RXN)
   enzyme: malate dehydrogenase, encoded by Sopen12g023110, Sopen01g048850, Sopen02g014570, Sopen07g030880, Sopen08g020180, Sopen03g019880, Sopen09g033050, Sopen09g034050, Sopen03g034980, Sopen03g039820, Sopen11g003850, Sopen01g036440, Sopen05g028500, Sopen12g003380, Sopen12g005970

Genes (24): Sopen07g029210, Sopen01g033350, Sopen12g006360, Sopen07g025970, Sopen12g001810, Sopen07g026110, Sopen03g030270, Sopen03g030280, Sopen03g030290, Sopen12g023110, Sopen01g048850, Sopen02g014570, Sopen07g030880, Sopen08g020180, Sopen03g019880, Sopen09g033050, Sopen09g034050, Sopen03g034980, Sopen03g039820, Sopen11g003850, Sopen01g036440, Sopen05g028500, Sopen12g003380, Sopen12g005970
